Pathway: Alanine, aspartate and glutamate metabolism - Macrococcus equipercicus
KEGG pathway mequ00250
Organism: Macrococcus equipercicus (Prokaryotes > Bacteria > Bacilli > Macrococcus)
Projected from a reference pathway through KEGG orthologs, so not all of it need apply to this organism.
Only part of this genome's gene assignments is listed here.
Class: Metabolism > Amino acid metabolism

## Reactions
* Succinate semialdehyde => Succinate. Succinate semialdehyde + NAD+ + H2O <=> Succinate + NADH + H+ (R00713, EC 1.2.1.16). Catalysed by succinate-semialdehyde dehydrogenase / glutarate-semialdehyde dehydrogenase: KFV11_00930.
* Succinate semialdehyde => Succinate. Succinate semialdehyde + NADP+ + H2O <=> Succinate + NADPH + H+ (R00714, EC 1.2.1.16, 1.2.1.79). Catalysed by succinate-semialdehyde dehydrogenase / glutarate-semialdehyde dehydrogenase: KFV11_00930.
* L-Glutamate <=> Ammonia + 2-Oxoglutarate. L-Glutamate + NAD+ + H2O <=> 2-Oxoglutarate + Ammonia + NADH + H+ (R00243, EC 1.4.1.2). Catalysed by glutamate dehydrogenase: KFV11_03430.
* L-Glutamate => L-Glutamine. ATP + L-Glutamate + Ammonia <=> ADP + Orthophosphate + L-Glutamine (R00253, EC 6.3.1.2). Catalysed by glutamine synthetase: glnA (KFV11_05115).
* L-Glutamine => Ammonia + L-Glutamate. L-Glutamine + H2O <=> L-Glutamate + Ammonia (R00256, EC 3.5.1.2, 6.3.5.5). Catalysed by carbamoyl-phosphate synthase large subunit: carB (KFV11_04330); carbamoyl-phosphate synthase small subunit: KFV11_04325; phosphoribosylformylglycinamidine synthase subunit PurQ / glutaminase: purQ (KFV11_03870).
* L-Glutamine => Carbamoyl phosphate. 2 ATP + L-Glutamine + HCO3- + H2O <=> 2 ADP + Orthophosphate + L-Glutamate + Carbamoyl phosphate (R00575, EC 6.3.5.5). Catalysed by carbamoyl-phosphate synthase large subunit: carB; carbamoyl-phosphate synthase small subunit: KFV11_04325.
* 2-Oxoglutaramate => 2-Oxoglutarate. 2-Oxoglutaramate + H2O <=> 2-Oxoglutarate + Ammonia (R00269, EC 3.5.1.3). Catalysed by omega-amidase: KFV11_09445.
* L-Glutamine => D-Glucosamine 6-phosphate. L-Glutamine + D-Fructose 6-phosphate <=> L-Glutamate + D-Glucosamine 6-phosphate (R00768, EC 2.6.1.16). Catalysed by glutamine---fructose-6-phosphate transaminase (isomerizing): glmS (KFV11_02105).
* L-Glutamine => 5-Phosphoribosylamine. 5-Phosphoribosylamine + Diphosphate + L-Glutamate <=> L-Glutamine + 5-Phospho-alpha-D-ribose 1-diphosphate + H2O (R01072, EC 2.4.2.14). Catalysed by amidophosphoribosyltransferase: KFV11_03880.
* (S)-1-Pyrroline-5-carboxylate <=> L-Glutamate. (S)-1-Pyrroline-5-carboxylate + NAD+ + 2 H2O <=> L-Glutamate + NADH + H+ (R00707, EC 1.2.1.88). Catalysed by 1-pyrroline-5-carboxylate dehydrogenase: pruA (KFV11_03420).
* (S)-1-Pyrroline-5-carboxylate <=> L-Glutamate. (S)-1-Pyrroline-5-carboxylate + NADP+ + 2 H2O <=> L-Glutamate + NADPH + H+ (R00708, EC 1.2.1.88). Catalysed by 1-pyrroline-5-carboxylate dehydrogenase: pruA.
* Pyruvate => L-Alanine. L-Alanine + NAD+ + H2O <=> Pyruvate + Ammonia + NADH + H+ (R00396, EC 1.4.1.1). Catalysed by alanine dehydrogenase: ald (KFV11_07750).
* 2-Oxosuccinamate => Oxaloacetate. 2-Oxosuccinamate + H2O <=> Oxaloacetate + Ammonia (R00348, EC 3.5.1.3). Catalysed by omega-amidase: KFV11_09445.
* L-Aspartate <=> Oxaloacetate. L-Aspartate + 2-Oxoglutarate <=> Oxaloacetate + L-Glutamate (R00355, EC 2.6.1.1). Catalysed by aspartate aminotransferase: KFV11_06070.
* L-Asparagine => L-Aspartate. L-Asparagine + H2O <=> L-Aspartate + Ammonia (R00485, EC 3.5.1.1). Catalysed by L-asparaginase: KFV11_06220.
* L-Aspartate => N6-(1,2-Dicarboxyethyl)-AMP. GTP + IMP + L-Aspartate <=> GDP + Orthophosphate + N6-(1,2-Dicarboxyethyl)-AMP (R01135, EC 6.3.4.4). Catalysed by adenylosuccinate synthase: KFV11_00090.
* N6-(1,2-Dicarboxyethyl)-AMP => Fumarate. N6-(1,2-Dicarboxyethyl)-AMP <=> Fumarate + AMP (R01083, EC 4.3.2.2). Catalysed by adenylosuccinate lyase: purB (KFV11_09360).
* L-Aspartate => N-Carbamoyl-L-aspartate. Carbamoyl phosphate + L-Aspartate <=> Orthophosphate + N-Carbamoyl-L-aspartate (R01397, EC 2.1.3.2). Catalysed by aspartate carbamoyltransferase catalytic subunit: KFV11_04315.
